A KEGG organism pathway
Organism: Oceanobacillus jeddahense (Prokaryotes > Bacteria > Bacilli > Oceanobacillus)
Derived from the reference map by orthology, which does not show that the pathway is active here.
Only part of this genome's gene assignments is listed here.

Interactions and regulation (reference wiring, genes placed by orthology)
  Key: -> activation, -| inhibition, => induced expression, =| repressed expression, --- binding, -+- dissociation, ..> indirect effect, -/- lost interaction, ... state change.
  NP439_21505 [acrA] --- NP439_06915 [acrB]/NP439_21500 [acrB]

Genes
  cwlD (NP439_01220): N-acetylmuramoyl-L-alanine amidase CwlD [K01448; EC 3.5.1.28]
  NP439_21505: efflux RND transporter periplasmic adaptor subunit [K03585]
  NP439_06915: efflux RND transporter permease subunit [K18138]
  NP439_21500: efflux RND transporter permease subunit [K18138]

This pathway is Cationic antimicrobial peptide (CAMP) resistance - Oceanobacillus jeddahense.
KEGG pathway ojd01503
Class: Human Diseases > Drug resistance: antimicrobial
